Path2Models BMID000000141186: genome-scale metabolic model of Listeria innocua serovar 6a (strain CLIP 11262)
Generated automatically from KEGG and MetaCyc with the SuBliMinaL Toolbox for the Path2Models project (PMID 24180668). The file also holds 844 placeholder transport steps without genes, one for each metabolite, which are not listed.

The model has 835 reactions, 1630 metabolites and 566 genes. Metabolites by compartment: intracellular 799, extracellular 798, biomass 33.
The model assigns no subsystems; reactions are grouped by the KEGG pathway of their KEGG reaction, so a group may be only a fragment of its pathway. Arrows are two-way because the pipeline did not curate directions.

Subsystems (reactions, genes):
- Purine metabolism: 67, 54
- Pyrimidine metabolism: 63, 44
- Porphyrin and chlorophyll metabolism: 47, 34
- Fatty acid biosynthesis: 42, 14
- Glycolysis / Gluconeogenesis: 40, 53
- Pyruvate metabolism: 32, 39
- Cysteine and methionine metabolism: 32, 24
- Arginine and proline metabolism: 29, 22
- Phenylalanine, tyrosine and tryptophan biosynthesis: 29, 20
- Amino sugar and nucleotide sugar metabolism: 28, 37
- Alanine, aspartate and glutamate metabolism: 26, 24
- Valine, leucine and isoleucine biosynthesis: 24, 11
- Aminoacyl-tRNA biosynthesis: 24, 25
- Methane metabolism: 21, 36
- Carbon fixation pathways in prokaryotes: 21, 30
- One carbon pool by folate: 21, 12
- Folate biosynthesis: 21, 11
- Fructose and mannose metabolism: 20, 50
- Starch and sucrose metabolism: 20, 16
- Valine, leucine and isoleucine degradation: 20, 12
- Reactions with no subsystem: 20, 27
- Pentose phosphate pathway: 19, 22
- Citrate cycle (TCA cycle): 19, 18
- Glycine, serine and threonine metabolism: 19, 30
- Propanoate metabolism: 19, 22
- Pantothenate and CoA biosynthesis: 19, 18
- Terpenoid backbone biosynthesis: 18, 19
- Lysine biosynthesis: 17, 18
- Glycerophospholipid metabolism: 16, 15
- Carbon fixation in photosynthetic organisms: 15, 19
- Nicotinate and nicotinamide metabolism: 15, 11
- Butanoate metabolism: 13, 19
- Ubiquinone and other terpenoid-quinone biosynthesis: 13, 10
- Peptidoglycan biosynthesis: 13, 10
- Galactose metabolism: 12, 17
- Glyoxylate and dicarboxylate metabolism: 11, 10
- Histidine metabolism: 11, 12
- Thiamine metabolism: 11, 11
- Inositol phosphate metabolism: 10, 8
- Biotin metabolism: 10, 7
- Selenocompound metabolism: 9, 9
- Vitamin B6 metabolism: 9, 5
- Cyanoamino acid metabolism: 8, 6
- Tyrosine metabolism: 8, 6
- Nitrogen metabolism: 8, 8
- Glycerolipid metabolism: 8, 10
- Phenylalanine metabolism: 7, 5
- Pentose and glucuronate interconversions: 6, 7
- Glutathione metabolism: 6, 7
- Taurine and hypotaurine metabolism: 6, 10
- D-Glutamine and D-glutamate metabolism: 6, 8
- Biosynthesis of unsaturated fatty acids: 5, 7
- C5-Branched dibasic acid metabolism: 5, 7
- Riboflavin metabolism: 5, 2
- Benzoate degradation: 4, 4
- beta-Alanine metabolism: 4, 5
- D-Alanine metabolism: 4, 5
- Fatty acid degradation: 3, 2
- Tryptophan metabolism: 3, 3
- Sulfur metabolism: 3, 3
- Glucosinolate biosynthesis: 3, 1
- Styrene degradation: 3, 2
- Xylene degradation: 3, 3
- D-Arginine and D-ornithine metabolism: 3, 1
- Streptomycin biosynthesis: 3, 3
- Butirosin and neomycin biosynthesis: 3, 2
- Polycyclic aromatic hydrocarbon degradation: 3, 1
- Aminobenzoate degradation: 3, 3
- Synthesis and degradation of ketone bodies: 2, 2
- Lysine degradation: 2, 2
- Novobiocin biosynthesis: 2, 3
- Isoquinoline alkaloid biosynthesis: 2, 2
- Tropane, piperidine and pyridine alkaloid biosynthesis: 2, 2
- Dioxin degradation: 2, 2
- Phosphonate and phosphinate metabolism: 2, 2
- Arachidonic acid metabolism: 2, 1
- Chloroalkane and chloroalkene degradation: 2, 1
- Naphthalene degradation: 2, 1
- Lipoic acid metabolism: 2, 2
- Fatty acid elongation: 1, 1
- Biosynthesis of siderophore group nonribosomal peptides: 1, 1
- Benzoxazinoid biosynthesis: 1, 1
- Tetracycline biosynthesis: 1, 4
- Aflatoxin biosynthesis: 1, 4
- Ascorbate and aldarate metabolism: 1, 2
- Biosynthesis of type II polyketide products: 1, 1
- Zeatin biosynthesis: 1, 1
- Phenylpropanoid biosynthesis: 1, 2
- Penicillin and cephalosporin biosynthesis: 1, 1
- Biosynthesis of ansamycins: 1, 1
- Ethylbenzene degradation: 1, 1

Biomass reaction BIOMASS_REACTION: glycine + L-tyrosine zwitterion + L-aspartate(1-) + L-lysinium(1+) + L-threonine zwitterion + L-isoleucine zwitterion + L-leucine zwitterion + L-valine zwitterion + L-argininium(1+) + L-asparagine zwitterion + glutamate(1-) + L-glutamine zwitterion + L-proline + L-histidine zwitterion + L-alanine zwitterion + L-serine + L-cysteine zwitterion + L-methionine zwitterion + L-phenylalanine + L-tryptophan zwitterion + AMP + GMP(3-) + CMP + UMP(2-) + dAMP + dGMP(2-) + dCMP(2-) + dTMP + glycogen + ATP => ADP + phosphate + biomass